Pathway: Pinene, camphor and geraniol degradation - Deinococcus psychrotolerans
KEGG pathway dph00907
Organism: Deinococcus psychrotolerans (Prokaryotes > Bacteria > Deinococcota > Deinococcus)
The steps and any description are KEGG's general ones. This genome's genes are matched to them by orthology.
Class: Metabolism > Metabolism of terpenoids and polyketides

Reactions
- 7-Methyl-3-oxo-6-octenoyl-CoA => 5-Methylhex-4-enoyl-CoA. 7-Methyl-3-oxo-6-octenoyl-CoA + CoA <=> 5-Methylhex-4-enoyl-CoA + Acetyl-CoA (R08091, EC 2.3.1.16). Catalysed by acetyl-CoA acyltransferase: EHF33_09515, EHF33_11930.
- 5-Methyl-3-oxo-4-hexenoyl-CoA => 3-Methylcrotonyl-CoA. 5-Methyl-3-oxo-4-hexenoyl-CoA + CoA <=> 3-Methylcrotonyl-CoA + Acetyl-CoA (R08095, EC 2.3.1.16). Catalysed by acetyl-CoA acyltransferase: EHF33_09515, EHF33_11930.
